ErbB signaling pathway - Girardinichthys multiradiatus (darkedged splitfin)
KEGG pathway gmu04012
Organism: Girardinichthys multiradiatus (darkedged splitfin) (Eukaryotes > Animals > Fishes > other Teleostei)
Genes are placed on KEGG's reference pathway by orthology. The organism may not use every step.
Class: Environmental Information Processing > Signal transduction

The ErbB family of receptor tyrosine kinases (RTKs) couples binding of extracellular growth factor ligands to intracellular signaling pathways regulating diverse biologic responses, including proliferation, differentiation, cell motility, and survival. Ligand binding to the four closely related members of this RTK family -epidermal growth factor receptor (EGFR, also known as ErbB-1 or HER1), ErbB-2 (HER2), ErbB-3 (HER3), and ErbB-4 (HER4)-induces the formation of receptor homo- and heterodimers and the activation of the intrinsic kinase domain, resulting in phosphorylation on specific tyrosine residues (pY) within the cytoplasmic tail. Signaling effectors containing binding pockets for pY-containing peptides are recruited to activated receptors and induce the various signaling pathways. The Shc- and/or Grb2-activated mitogen-activated protein kinase (MAPK) pathway is a common target downstream of all ErbB receptors. Similarly, the phosphatidylinositol-3-kinase (PI-3K) pathway is directly or indirectly activated by most ErbBs. Several cytoplasmic docking proteins appear to be recruited by specific ErbB receptors and less exploited by others. These include the adaptors Crk, Nck, the phospholipase C gamma (PLCgamma), the intracellular tyrosine kinase Src, or the Cbl E3 ubiquitin protein ligase.

Interactions and regulation (reference wiring, genes placed by orthology)
  Key: -> activation, -| inhibition, => induced expression, =| repressed expression, --- binding, -+- dissociation, ..> indirect effect, -/- lost interaction, ... state change.
  egf -> egfra/124858134 [EGFR]
  egfra/124858134 [EGFR] -> plcg1/plcg2/124873539 [PLCG1]; 124862983 [STAT5B]/124864740 [STAT5B]/124874677 [STAT5B]; crk/crkl/124876940 [CRK]; shc1 group (shc1, shc2, shc3, 124867254 [SHC4]) (phosphorylation)
  egfra/124858134 [EGFR] -> src/124856497 [SRC]; 124863357 [GRB2]/124863971 [GRB2]
  plcg1/plcg2/124873539 [PLCG1] is linked to camk2a group (camk2a, camk2b1, camk2g2, camk2b2, camk2d1, camk2d2, 124875180 [CAMK2]) via D-myo-Inositol 1,4,5-trisphosphate
  plcg1/plcg2/124873539 [PLCG1] is linked to prkcg group (prkcg, 124862966 [PRKCA], 124864797 [PRKCA], 124867838 [PRKCA], 124862727 [PRKCB], 124864744 [PRKCB], 124868119 [PRKCB]) via Diacylglycerol
  src/124856497 [SRC] -> ptk2aa/124866061 [PTK2] (phosphorylation)
  crk/crkl/124876940 [CRK] -> abl1/abl2
  shc1 group -> 124863357 [GRB2]/124863971 [GRB2]
  124863357 [GRB2]/124863971 [GRB2] -> sos2/124868143 [SOS]
  sos2/124868143 [SOS] -> kras group (kras, 124882413 [HRAS], 124863530 [KRAS], 124864335 [KRAS])
  kras group -> braf/raf1a/araf
  braf/raf1a/araf -> map2k1/map2k2a (phosphorylation)
  map2k1/map2k2a -> mapk1/124863274 [ERK]/124864295 [ERK] (phosphorylation)
  mapk1/124863274 [ERK]/124864295 [ERK] -> myca/mych/124869726 [MYC]; elk1 (phosphorylation)
  124863357 [GRB2]/124863971 [GRB2] -> gab1/124880203 [GAB1]
  gab1/124880203 [GAB1] -> pik3cb group (pik3cb, pik3cd, pik3r1, pik3r3b, pik3r2, 124870477 [PIK3CA_B_D], 124873577 [PIK3CA_B_D], 124880409 [PIK3CA_B_D], 124870480 [PIK3R1_2_3], 124877742 [PIK3R1_2_3], 124873683 [PIK3R1_2_3])
  pik3cb group is linked to akt2 group (akt2, akt3b, akt1, 124858601 [AKT]) via Phosphatidylinositol-3,4,5-trisphosphate
  akt2 group -> mtor (phosphorylation)
  akt2 group -| badb; gsk3ba; cdkn1ba/cdkn1bb; cdkn1a/cdkn1d (phosphorylation)
  mtor -> rps6kb1a/rps6kb1b/124868300 [RPS6KB] (phosphorylation)
  mtor -| eif4ebp1/124872717 [EIF4EBP1] (phosphorylation)
  egfra/124858134 [EGFR] -> plcg1/plcg2/124873539 [PLCG1]; cbl/124876272 [CBL]; 124862983 [STAT5B]/124864740 [STAT5B]/124874677 [STAT5B]; crk/crkl/124876940 [CRK] (phosphorylation)
  egfra/124858134 [EGFR] -> src/124856497 [SRC]; 124863357 [GRB2]/124863971 [GRB2]
  egfra/124858134 [EGFR] ..> nck1b/nck2a
  nck1b/nck2a -> pak2b group (pak2b, pak4, pak5, 124855774 [PAK2], 124875948 [PAK3], 124855875 [PAK6], 124881990 [PAK6])
  pak2b group ..> map2k4b group (map2k4b, map2k7, 124862979 [MAP2K4], 124864757 [MAP2K4])
  map2k4b group -> mapk10 group (mapk10, mapk8a, mapk9, mapk8b) (phosphorylation)
  mapk10 group -> june/jun/124870122 [JUN]; elk1 (phosphorylation)
  tgfa -> egfra/124858134 [EGFR]
  btc -> egfra/124858134 [EGFR]; 124871474 [ERBB4]/124861969 [ERBB4]
  124871474 [ERBB4]/124861969 [ERBB4] -> shc1 group (phosphorylation)
  124871474 [ERBB4]/124861969 [ERBB4] -> 124863357 [GRB2]/124863971 [GRB2]; pik3cb group
  124871474 [ERBB4]/124861969 [ERBB4] -> 124862983 [STAT5B]/124864740 [STAT5B]/124874677 [STAT5B] (phosphorylation)
  hbegfa -> egfra/124858134 [EGFR]; 124871474 [ERBB4]/124861969 [ERBB4]
  124877462 [EREG] -> egfra/124858134 [EGFR]; 124871474 [ERBB4]/124861969 [ERBB4]
  erbb2 -> shc1 group (phosphorylation)
  erbb2 -> 124863357 [GRB2]/124863971 [GRB2]
  nrg2a/nrg2b -> erbb3a/erbb3b; 124871474 [ERBB4]/124861969 [ERBB4]
  erbb3a/erbb3b -> pik3cb group
  the complex of erbb3a/erbb3b + erbb2 -> shc1 group (phosphorylation)
  the complex of erbb3a/erbb3b + erbb2 -> 124863357 [GRB2]/124863971 [GRB2]
  nrg3b/124859340 [NRG3] -> 124871474 [ERBB4]/124861969 [ERBB4]
  124883165 [NRG4] -> 124871474 [ERBB4]/124861969 [ERBB4]
  the complex of 124871474 [ERBB4]/124861969 [ERBB4] + erbb2 -> shc1 group (phosphorylation)
  the complex of 124871474 [ERBB4]/124861969 [ERBB4] + erbb2 -> 124863357 [GRB2]/124863971 [GRB2]; pik3cb group

Genes
  egf (124860567): pro-epidermal growth factor [K04357]
  tgfa (124856394): protransforming growth factor alpha [K08774]
  124858134: melanoma receptor tyrosine-protein kinase-like isoform X1 [K04361; EC 2.7.10.1]
  egfra (124869445): epidermal growth factor receptor [K04361; EC 2.7.10.1]
  erbb2 (124875242): receptor tyrosine-protein kinase erbB-2 [K05083; EC 2.7.10.1]
  plcg1 (124869858): 1-phosphatidylinositol 4,5-bisphosphate phosphodiesterase gamma-1 isoform X1 [K01116; EC 3.1.4.11]
  124873539: 1-phosphatidylinositol 4,5-bisphosphate phosphodiesterase gamma-1-like isoform X1 [K01116; EC 3.1.4.11]
  plcg2 (124860019): 1-phosphatidylinositol 4,5-bisphosphate phosphodiesterase gamma-2 isoform X1 [K05859; EC 3.1.4.11]
  camk2a (124876485): calcium/calmodulin-dependent protein kinase type II subunit alpha [K04515; EC 2.7.11.17]
  camk2b1 (124877446): calcium/calmodulin-dependent protein kinase (CaM kinase) II beta 1 isoform X1 [K04515; EC 2.7.11.17]
  camk2g2 (124858726): calcium/calmodulin-dependent protein kinase type II subunit gamma isoform X1 [K04515; EC 2.7.11.17]
  camk2b2 (124872448): calcium/calmodulin-dependent protein kinase type II subunit beta isoform X1 [K04515; EC 2.7.11.17]
  camk2d1 (124881210): calcium/calmodulin-dependent protein kinase type II delta 1 chain isoform X1 [K04515; EC 2.7.11.17]
  camk2d2 (124867851): calcium/calmodulin-dependent protein kinase type II delta 2 chain isoform X1 [K04515; EC 2.7.11.17]
  124875180: calcium/calmodulin-dependent protein kinase type II subunit gamma isoform X1 [K04515; EC 2.7.11.17]
  124862966: protein kinase C alpha type-like isoform X1 [K02677; EC 2.7.11.13]
  124864797: protein kinase C alpha type-like isoform X1 [K02677; EC 2.7.11.13]
  124867838: protein kinase C alpha type isoform X1 [K02677; EC 2.7.11.13]
  124862727: protein kinase C beta type-like isoform X1 [K19662; EC 2.7.11.13]
  124864744: protein kinase C beta type isoform X1 [K19662; EC 2.7.11.13]
  124868119: protein kinase C beta type-like isoform X1 [K19662; EC 2.7.11.13]
  prkcg (124866124): protein kinase C gamma type [K19663; EC 2.7.11.13]
  124876272: E3 ubiquitin-protein ligase CBL-like [K04707; EC 2.3.2.27]
  cbl (124883956): E3 ubiquitin-protein ligase CBL isoform X1 [K04707; EC 2.3.2.27]
  124862983: signal transducer and activator of transcription 5B-like [K11224]
  124864740: signal transducer and activator of transcription 5B-like [K11224]
  124874677: signal transducer and activator of transcription 5B-like [K11224]
  src (124870123): proto-oncogene tyrosine-protein kinase Src isoform X1 [K05704; EC 2.7.10.2]
  124856497: proto-oncogene tyrosine-protein kinase Src-like isoform X1 [K05704; EC 2.7.10.2]
  124866061: focal adhesion kinase 1-like isoform X1 [K05725; EC 2.7.10.2]
  ptk2aa (124878855): protein tyrosine kinase 2aa isoform X1 [K05725; EC 2.7.10.2]
  124876940: C-crk adapter molecule crk [K04438]
  crk (124884098): adapter molecule crk [K04438]
  crkl (124872914): crk-like protein isoform X1 [K04438]
  abl1 (124872546): tyrosine-protein kinase ABL1 isoform X1 [K06619; EC 2.7.10.2]
  abl2 (124873880): tyrosine-protein kinase ABL2 [K08887; EC 2.7.10.2]
  nck1b (124857862): cytoplasmic protein NCK1 isoform X1 [K07365]
  nck2a (124871787): cytoplasmic protein NCK2a [K19862]
  124855774: serine/threonine-protein kinase PAK 2-like [K04410; EC 2.7.11.1]
  pak2b (124873465): serine/threonine-protein kinase PAK 2b [K04410; EC 2.7.11.1]
  124875948: serine/threonine-protein kinase PAK 3-like isoform X1 [K05733; EC 2.7.11.1]
  pak4 (124883970): serine/threonine-protein kinase PAK 4 [K05734; EC 2.7.11.1]
  pak5 (124882079): serine/threonine-protein kinase PAK 5 isoform X1 [K05736; EC 2.7.11.1]
  124855875: serine/threonine-protein kinase PAK 4 isoform X1 [K05735; EC 2.7.11.1]
  124881990: serine/threonine-protein kinase PAK 4-like isoform X1 [K05735; EC 2.7.11.1]
  124862979: dual specificity mitogen-activated protein kinase kinase 4-like isoform X1 [K04430; EC 2.7.12.2]
  124864757: dual specificity mitogen-activated protein kinase kinase 4-like isoform X1 [K04430; EC 2.7.12.2]
  map2k4b (124875573): dual specificity mitogen-activated protein kinase kinase 4b isoform X1 [K04430; EC 2.7.12.2]
  map2k7 (124868478): dual specificity mitogen-activated protein kinase kinase 7 isoform X1 [K04431; EC 2.7.12.2]
  mapk10 (124872468): mitogen-activated protein kinase 10 isoform X1 [K04440; EC 2.7.11.24]
  mapk8a (124859135): mitogen-activated protein kinase 8 [K04440; EC 2.7.11.24]
  mapk9 (124860150): mitogen-activated protein kinase 9 isoform X1 [K04440; EC 2.7.11.24]
  mapk8b (124875307): mitogen-activated protein kinase 8 isoform X1 [K04440; EC 2.7.11.24]
  124870122: transcription factor AP-1 [K04448]
  june (124873148): junE proto-oncogene, AP-1 transcription factor subunit [K04448]
  jun (124873314): transcription factor AP-1 [K04448]
  elk1 (124868529): ETS domain-containing protein Elk-1 isoform X1 [K04375]
  btc (124873156): probetacellulin isoform X1 [K09783]
  hbegfa (124859891): heparin-binding EGF-like growth factor a [K08523]
  124877462: proepiregulin-like [K09784]
  erbb3a (124857405): receptor tyrosine-protein kinase erbB-3a isoform X1 [K05084; EC 2.7.10.1]
  erbb3b (124874066): receptor tyrosine-protein kinase erbB-3b isoform X1 [K05084; EC 2.7.10.1]
  nrg2a (124876275): neuregulin 2a [K05456]
  nrg2b (124860586): neuregulin 2b isoform X1 [K05456]
  124871474: receptor tyrosine-protein kinase erbB-4-like [K05085; EC 2.7.10.1]
  124861969: receptor tyrosine-protein kinase erbB-4-like [K05085; EC 2.7.10.1]
  shc1 (124865598): SHC-transforming protein 1 isoform X1 [K06279]
  shc2 (124874121): SHC-transforming protein 2 isoform X1 [K17447]
  shc3 (124872742): SHC-transforming protein 3 [K17448]
  124867254: SHC-transforming protein 4 [K17449]
  124863357: growth factor receptor-bound protein 2 [K04364]
  124863971: growth factor receptor-bound protein 2 [K04364]
  124868143: son of sevenless [K03099]
  sos2 (124855236): son of sevenless homolog 2 [K03099]
  124882413: GTPase HRas [K02833]
  124863530: GTPase KRas-like isoform X1 [K07827]
  124864335: GTPase KRas-like isoform X1 [K07827]
  kras (124879131): GTPase KRas isoform X1 [K07827]
  araf (124878222): serine/threonine-protein kinase A-Raf [K08845; EC 2.7.11.1]
  braf (124883025): serine/threonine-protein kinase B-raf isoform X1 [K04365; EC 2.7.11.1]
  raf1a (124866030): raf-1 proto-oncogene, serine/threonine kinase a isoform X1 [K04366; EC 2.7.11.1]
  map2k1 (124856513): dual specificity mitogen-activated protein kinase kinase 1 [K04368; EC 2.7.12.2]
  map2k2a (124874089): dual specificity mitogen-activated protein kinase kinase 2a [K04369; EC 2.7.12.2]
  124863274: mitogen-activated protein kinase 1-like [K04371; EC 2.7.11.24]
  124864295: mitogen-activated protein kinase 1-like [K04371; EC 2.7.11.24]
  mapk1 (124877799): mitogen-activated protein kinase 1 [K04371; EC 2.7.11.24]
  124869726: Myc proto-oncogene protein [K04377]
  myca (124858439): transcriptional regulator Myc-A isoform X1 [K04377]
  mych (124856963): myelocytomatosis oncogene homolog [K04377]
  124880203: GRB2-associated-binding protein 1-like [K09593]
  gab1 (124868151): GRB2-associated-binding protein 1 isoform X1 [K09593]
  124859340: pro-neuregulin-3, membrane-bound isoform-like isoform X1 [K05457]
  nrg3b (124875453): pro-neuregulin-3, membrane-bound isoform [K05457]
  124883165: pro-neuregulin-4, membrane-bound isoform-like [K05458]
  124870477: phosphatidylinositol 4,5-bisphosphate 3-kinase catalytic subunit alpha isoform [K00922; EC 2.7.1.153]
  pik3cb (124884243): phosphatidylinositol 4,5-bisphosphate 3-kinase catalytic subunit beta isoform [K00922; EC 2.7.1.153]
  124873577: phosphatidylinositol 4,5-bisphosphate 3-kinase catalytic subunit alpha isoform-like isoform X1 [K00922; EC 2.7.1.153]
  124880409: phosphatidylinositol 4,5-bisphosphate 3-kinase catalytic subunit alpha isoform-like isoform X1 [K00922; EC 2.7.1.153]
  pik3cd (124875686): phosphatidylinositol 4,5-bisphosphate 3-kinase catalytic subunit delta isoform [K00922; EC 2.7.1.153]
  124870480: phosphatidylinositol 3-kinase regulatory subunit gamma-like isoform X1 [K02649]
  124877742: phosphatidylinositol 3-kinase regulatory subunit alpha-like isoform X1 [K02649]
  pik3r1 (124872596): phosphatidylinositol 3-kinase regulatory subunit alpha isoform X1 [K02649]
  124873683: phosphatidylinositol 3-kinase regulatory subunit gamma-like isoform X1 [K02649]
  pik3r3b (124873763): phosphoinositide-3-kinase, regulatory subunit 3b (gamma) isoform X1 [K02649]
  pik3r2 (124869460): phosphatidylinositol 3-kinase regulatory subunit beta [K02649]
  akt2 (124883780): RAC-beta serine/threonine-protein kinase [K04456; EC 2.7.11.1]
  124858601: RAC-gamma serine/threonine-protein kinase [K04456; EC 2.7.11.1]
  akt3b (124867765): RAC-gamma serine/threonine-protein kinase [K04456; EC 2.7.11.1]
  akt1 (124855241): RAC-alpha serine/threonine-protein kinase [K04456; EC 2.7.11.1]
  mtor (124867337): serine/threonine-protein kinase mTOR [K07203; EC 2.7.11.1]
  rps6kb1a (124876390): ribosomal protein S6 kinase beta-1 isoform X1 [K04688; EC 2.7.11.1]
  rps6kb1b (124884239): ribosomal protein S6 kinase beta-1 [K04688; EC 2.7.11.1]
  124868300: ribosomal protein S6 kinase beta-2-like isoform X1 [K04688; EC 2.7.11.1]
  eif4ebp1 (124877350): eukaryotic translation initiation factor 4E-binding protein 1 [K07205]
  124872717: eukaryotic translation initiation factor 4E-binding protein 1-like isoform X1 [K07205]
  badb (124880840): BCL2 associated agonist of cell death b [K02158]
  gsk3ba (124871205): glycogen synthase kinase-3 beta isoform X1 [K03083; EC 2.7.11.26]
  cdkn1ba (124883195): cyclin-dependent kinase inhibitor 1Ba [K06624]
  cdkn1bb (124861208): cyclin-dependent kinase inhibitor 1Bb [K06624]
  cdkn1a (124857035): cyclin-dependent kinase inhibitor 1 [K06625]
  cdkn1d (124882752): cyclin-dependent kinase inhibitor 1D [K06625]

Compounds on the reference map, across all species
Calcium cation; Diacylglycerol; D-myo-Inositol 1,4,5-trisphosphate; Phosphatidylinositol-3,4,5-trisphosphate

Related pathways
  MAPK signaling pathway; Calcium signaling pathway; Cell cycle; mTOR signaling pathway
